MapMan bin: Vesicle trafficking > post-Golgi trafficking > vesicle tethering > HOPS/CORVET tethering complexes > component VPS18
Species: Quercus lobata
Database: MapMan bin assignment (PLAZA 5.0)
Identifier: 22.3.4.9.3
Parent bin: Vesicle trafficking > post-Golgi trafficking > vesicle tethering > HOPS/CORVET tethering complexes

Genes assigned to this bin (2):
- LOC115955764 (zinc ion binding protein)
- QL08p037237
